Arginine and proline metabolism - Microbacterium schleiferi
KEGG pathway msf00330
Organism: Microbacterium schleiferi (Prokaryotes > Bacteria > Actinomycetota > Microbacterium)
The steps and any description are KEGG's general ones. This genome's genes are matched to them by orthology.
Class: Metabolism > Amino acid metabolism

[Proline degradation, proline => glutamate (module M00970, complete in this genome)]
1) L-Proline => (S)-1-Pyrroline-5-carboxylate. L-Proline + Quinone <=> (S)-1-Pyrroline-5-carboxylate + Hydroquinone (R01253, EC 1.5.5.2). Catalysed by RHH-type transcriptional regulator, proline utilization regulon repressor / proline dehydrogenase / delta 1-pyrroline-5-carboxylate dehydrogenase: IT882_14365.
2) (S)-1-Pyrroline-5-carboxylate <=> L-Glutamate 5-semialdehyde. L-Glutamate 5-semialdehyde <=> (S)-1-Pyrroline-5-carboxylate + H2O (R03314). Non-enzymatic.
3) L-Glutamate 5-semialdehyde => L-Glutamate. L-Glutamate 5-semialdehyde + NADP+ + H2O <=> L-Glutamate + NADPH + H+ (R13148, EC 1.2.1.88). Catalysed by RHH-type transcriptional regulator, proline utilization regulon repressor / proline dehydrogenase / delta 1-pyrroline-5-carboxylate dehydrogenase: IT882_14365.

[Polyamine biosynthesis, arginine => ornithine => putrescine (module M00134, partly present)]
1) L-Arginine => L-Ornithine. L-Arginine + H2O <=> L-Ornithine + Urea (R00551, EC 3.5.3.1). Catalysed by arginase: IT882_04100. Alternatively: L-Arginine + 2 H2O <=> L-Ornithine + CO2 + 2 Ammonia (R13308, EC 3.5.3.27). Catalysed by arginine dihydrolase: IT882_14330.
2) L-Ornithine => Putrescine. Reaction R00670. No gene is listed for this step.

[Proline biosynthesis, glutamate => proline (module M00015, partly present)]
1) L-Glutamate => L-Glutamyl 5-phosphate. ATP + L-Glutamate <=> ADP + L-Glutamyl 5-phosphate (R00239, EC 2.7.2.11). Catalysed by glutamate 5-kinase: proB (IT882_08475).
2) L-Glutamyl 5-phosphate => L-Glutamate 5-semialdehyde. L-Glutamate 5-semialdehyde + Orthophosphate + NADP+ <=> L-Glutamyl 5-phosphate + NADPH + H+ (R03313, EC 1.2.1.41). Catalysed by glutamate-5-semialdehyde dehydrogenase: IT882_08470.
3) L-Glutamate 5-semialdehyde <=> (S)-1-Pyrroline-5-carboxylate. L-Glutamate 5-semialdehyde <=> (S)-1-Pyrroline-5-carboxylate + H2O (R03314). Non-enzymatic.
4) (S)-1-Pyrroline-5-carboxylate <=> L-Proline. Reaction R01251. No gene is listed for this step.

[Further reactions]
  4-Guanidinobutanamide => 4-Guanidinobutanoate. 4-Guanidinobutanamide + H2O <=> 4-Guanidinobutanoate + Ammonia (R03180, EC 3.5.1.4). Catalysed by amidase: IT882_11510.
  Creatinine <=> Creatine. Creatinine + H2O <=> Creatine (R01884, EC 3.5.2.10). Catalysed by creatinine amidohydrolase: IT882_01255.
  L-Glutamate 5-semialdehyde => L-Glutamate. L-Glutamate 5-semialdehyde + NAD+ + H2O <=> L-Glutamate + NADH + H+ (R00245, EC 1.2.1.88). Catalysed by RHH-type transcriptional regulator, proline utilization regulon repressor / proline dehydrogenase / delta 1-pyrroline-5-carboxylate dehydrogenase: IT882_14365.
  (S)-1-Pyrroline-5-carboxylate => L-Glutamate. (S)-1-Pyrroline-5-carboxylate + NAD+ + 2 H2O <=> L-Glutamate + NADH + H+ (R00707, EC 1.2.1.88). Catalysed by RHH-type transcriptional regulator, proline utilization regulon repressor / proline dehydrogenase / delta 1-pyrroline-5-carboxylate dehydrogenase: IT882_14365.
  L-4-Hydroxyglutamate semialdehyde => L-erythro-4-Hydroxyglutamate. L-erythro-4-Hydroxyglutamate + NADH + H+ <=> L-4-Hydroxyglutamate semialdehyde + NAD+ + H2O (R05051, EC 1.2.1.88). Catalysed by RHH-type transcriptional regulator, proline utilization regulon repressor / proline dehydrogenase / delta 1-pyrroline-5-carboxylate dehydrogenase: IT882_14365.
  L-erythro-4-Hydroxyglutamate => (4R)-4-Hydroxy-2-oxoglutarate. L-erythro-4-Hydroxyglutamate + 2-Oxoglutarate <=> (4R)-4-Hydroxy-2-oxoglutarate + L-Glutamate (R05052, EC 2.6.1.1). Catalysed by aspartate aminotransferase: IT882_12805.
  L-1-Pyrroline-3-hydroxy-5-carboxylate => L-erythro-4-Hydroxyglutamate. L-1-Pyrroline-3-hydroxy-5-carboxylate + NAD+ + 2 H2O <=> L-erythro-4-Hydroxyglutamate + NADH + H+ (R04444, EC 1.2.1.88). Catalysed by RHH-type transcriptional regulator, proline utilization regulon repressor / proline dehydrogenase / delta 1-pyrroline-5-carboxylate dehydrogenase: IT882_14365.
  L-1-Pyrroline-3-hydroxy-5-carboxylate => L-erythro-4-Hydroxyglutamate. L-1-Pyrroline-3-hydroxy-5-carboxylate + NADP+ + 2 H2O <=> L-erythro-4-Hydroxyglutamate + NADPH + H+ (R04445, EC 1.2.1.88). Catalysed by RHH-type transcriptional regulator, proline utilization regulon repressor / proline dehydrogenase / delta 1-pyrroline-5-carboxylate dehydrogenase: IT882_14365.

[Modules complete in this genome]
  Proline degradation, proline => glutamate (M00970)
